Organism: Rickettsia conorii str. Malish 7. Proteins placed by automatic annotation (unreviewed entries).

Member: 4-hydroxybenzoate polyprenyltransferase (EC 2.5.1.39). Genes: ubiA (RC1049, Q92GS3)
  all-trans-octaprenyl diphosphate + 4-hydroxybenzoate = 4-hydroxy-3-(all-trans-octaprenyl)benzoate + diphosphate [RHEA:27782]
Other members. Genes: RC1036 (Q92GT6), ubiH (RC0848, Q92HC3)

Pathway: ubiquinone biosynthesis (cofactor biosynthesis) in Rickettsia conorii str. Malish 7.
